One subsystem of Gut microbiome atlas model msp_0162, a genome-scale metabolic model of unclassified Blautia (metagenomic species pangenome msp_0162): 8 reactions.
The model file names no subsystems; reactions are grouped by the subsystem or pathway that their identifiers have in BiGG, VMH, KEGG or MetaCyc, so a group may be only a fragment of its pathway.

1. 1,2-Dichloroethane halidohydrolase, EC 3.8.1.5
   H2O + Dutch liquid <-> H+ + Cl- + 2-Chloroethanol  (cytosol)

2. trans-1,3-Dichloropropene chlorohydrolase, EC 3.8.1.5
   H2O + trans-1,3-Dichloropropene <-> H+ + Cl- + trans-3-Chloro-2-propene-1-ol  (cytosol)

3. cis-1,3-Dichloropropene chlorohydrolase, EC 3.8.1.5
   H2O + cis-1,3-Dichloropropene <-> H+ + Cl- + cis-3-Chloro-2-propene-1-ol  (cytosol)

4. cis-3-Chloro-2-propene-1-ol:NAD+ oxidoreductase, EC 1.1.1.1
   NAD + cis-3-Chloro-2-propene-1-ol <-> NADH + H+ + cis-3-Chloroallyl aldehyde  (cytosol)

5. rxn06890, EC 1.2.1.3
   H2O + cis-3-Chloroallyl aldehyde -> 3 H+ + cis-3-Chloroacrylic acid  (cytosol)

6. trans-3-Chloro-2-propene-1-ol:NAD+ oxidoreductase, EC 1.1.1.1
   NAD + trans-3-Chloro-2-propene-1-ol <-> NADH + H+ + 3-Chloroallyl aldehyde  (cytosol)

7. rxn03552, EC 1.2.1.3
   H2O + 3-Chloroallyl aldehyde -> 3 H+ + trans-3-Chloroacrylic acid  (cytosol)

8. Chloroacetaldehyde:NAD+ oxidoreductase, EC 1.2.1.3
   H2O + NAD + 2-Chloroethanal -> NADH + 2 H+ + Chloroacetic acid  (cytosol)

Subsystem: Chloroalkane and chloroalkene degradation